Glycolysis in Actinomyces glycerinitolerans

Class: Carbohydrate degradation. Proteins placed by automatic annotation (unreviewed entries).

Sub-pathway: D-glyceraldehyde 3-phosphate and glycerone phosphate from D-glucose
Step 2 of 4: glucose-6-phosphate isomerase (EC 5.3.1.9). Genes: pgi (ACGLYG10_2436, A0A1M4S1V8)
  alpha-D-glucose 6-phosphate = beta-D-fructose 6-phosphate [RHEA:11816]
Step 3 of 4: diphosphate--fructose-6-phosphate 1-phosphotransferase (EC 2.7.1.90). Genes: pfp (ACGLYG10_2166, A0A1M4S187)
  beta-D-fructose 6-phosphate + diphosphate = beta-D-fructose 1,6-bisphosphate + phosphate + H(+) [RHEA:13613]
Step 3 of 4: 6-phosphofructokinase (EC 2.7.1.11). Genes: ACGLYG10_0044 (A0A1M4RW08), pfkA (ACGLYG10_2388, A0A1M4S1P2)
  beta-D-fructose 6-phosphate + ATP = beta-D-fructose 1,6-bisphosphate + ADP + H(+) [RHEA:16109]
Step 4 of 4: fructose-bisphosphate aldolase (EC 4.1.2.13). Genes: ACGLYG10_2052 (A0A1M4S0P8)
  beta-D-fructose 1,6-bisphosphate = D-glyceraldehyde 3-phosphate + dihydroxyacetone phosphate [RHEA:14729]

Sub-pathway: D-glyceraldehyde 3-phosphate from glycerone phosphate
Step 1 of 1: triose-phosphate isomerase (EC 5.3.1.1). Genes: tpiA (ACGLYG10_2447, A0A1M4S1U7)
  D-glyceraldehyde 3-phosphate = dihydroxyacetone phosphate [RHEA:18585]

Sub-pathway: pyruvate from D-glyceraldehyde 3-phosphate
Step 2 of 5: phosphoglycerate kinase (EC 2.7.2.3). Genes: pgk (ACGLYG10_2448, A0A1M4S1U3)
  (2R)-3-phosphoglycerate + ATP = (2R)-3-phospho-glyceroyl phosphate + ADP [RHEA:14801]
Step 3 of 5: phosphoglycerate mutase (2,3-diphosphoglycerate-dependent) (EC 5.4.2.11); phosphoglycerate mutase (2,3-diphosphoglycerate-independent) (EC 5.4.2.12). Genes: gpmA (ACGLYG10_1135, A0A1M4RY57)
  (2R)-2-phosphoglycerate = (2R)-3-phosphoglycerate [RHEA:15901]
Step 4 of 5: phosphopyruvate hydratase (EC 4.2.1.11). Genes: eno (ACGLYG10_0892, A0A1M4RXI7)
  (2R)-2-phosphoglycerate = phosphoenolpyruvate + H2O [RHEA:10164]
Step 5 of 5: pyruvate kinase (EC 2.7.1.40). Genes: ACGLYG10_2492 (A0A1M4S1Y7)
  pyruvate + ATP = phosphoenolpyruvate + ADP + H(+) [RHEA:18157]

Not placed at a step:
Other members. Genes: ACGLYG10_1347 (A0A1M4RYS5)
